EMBL GEMs Sediminimonas qiaohouensis DSM 21189: Lipopolysaccharide Biosynthesis / Recycling
Organism: Sediminimonas qiaohouensis DSM 21189
11 reactions and 9 genes.
The model file names no subsystems; reactions are grouped by the subsystem or pathway that their identifiers have in BiGG, VMH, KEGG or MetaCyc, so a group may be only a fragment of its pathway.

reaction | equation | compartment | EC | gene rule | PMID
KDOPS: 3-deoxy -D-manno-octulosonic -acid 8-phosphate synthase | D-Arabinose 5-phosphate + H2O + Phosphoenolpyruvate -> 3-Deoxy-D-manno-octulosonate 8-phosphate + Phosphate | cytosol | 2.5.1.55 | WP_037373953.1 | -
KDOPP: 3-deoxy-manno-octulosonate-8-phosphatase | H2O + 3-Deoxy-D-manno-octulosonate 8-phosphate -> 3-Deoxy-D-manno-2-octulosonate + Phosphate | cytosol | 3.1.3.45 | - | -
KDOCT2: 3-deoxy-manno-octulosonate cytidylyltransferase | CTP + 3-Deoxy-D-manno-2-octulosonate -> CMP-3-deoxy-D-manno-octulosonate + Diphosphate | cytosol | 2.7.7.38 | WP_026758059.1 | -
MOAT: 3-deoxy-D-manno-octulosonic acid transferase | CMP-3-deoxy-D-manno-octulosonate + 2,3,2'3'-Tetrakis(beta-hydroxymyristoyl)-D-glucosaminyl-1,6-beta-D-glucosamine 1,4'-bisphosphate -> CMP + H+ + KDO-lipid IV(A) | cytosol | 2.4.99.12 | WP_037373514.1 | -
MOAT2: 3-deoxy-D-manno-octulosonic acid transferase | CMP-3-deoxy-D-manno-octulosonate + KDO-lipid IV(A) -> CMP + H+ + KDO(2)-lipid IV(A) | cytosol | 2.4.99.13 | WP_037373514.1 | -
UAGAAT: UDP-N-acetylglucosamine acyltransferase | (R)-3-Hydroxytetradecanoyl-[acyl-carrier protein] + UDP-N-acetyl-D-glucosamine <-> Acyl carrier protein + UDP-3-O-(3-hydroxytetradecanoyl)-N-acetylglucosamine | cytosol | 2.3.1.129 | WP_026757852.1 or (WP_026756156.1 and WP_026757852.1) | -
UHGADA: UDP-3-O-acetylglucosamine deacetylase | H2O + UDP-3-O-(3-hydroxytetradecanoyl)-N-acetylglucosamine -> Acetate + UDP-3-O-(3-hydroxytetradecanoyl)-D-glucosamine | cytosol | 3.5.1.108 | WP_026756215.1 | -
U23GAAT: UDP-3-O-(3-hydroxymyristoyl)glucosamine acyltransferase | (R)-3-Hydroxytetradecanoyl-[acyl-carrier protein] + UDP-3-O-(3-hydroxytetradecanoyl)-D-glucosamine -> Acyl carrier protein + H+ + UDP-2,3-bis(3-hydroxytetradecanoyl)glucosamine | cytosol | 2.3.1.191 | WP_026758952.1 | -
LPADSS: Lipid A disaccaride synthase | 2,3-Bis(3-hydroxytetradecanoyl)-beta-D-glucosaminyl 1-phosphate + UDP-2,3-bis(3-hydroxytetradecanoyl)glucosamine -> H+ + Lipid A Disaccharide + UDP | cytosol | 2.4.1.182 | WP_026757854.1 | -
TDSK: Tetraacyldisaccharide 4'kinase | ATP + Lipid A Disaccharide -> ADP + H+ + 2,3,2'3'-Tetrakis(beta-hydroxymyristoyl)-D-glucosaminyl-1,6-beta-D-glucosamine 1,4'-bisphosphate | cytosol | 2.7.1.130 | WP_037374102.1 | -
USHD: UDP-sugar hydrolase | H2O + UDP-2,3-bis(3-hydroxytetradecanoyl)glucosamine -> 2 H+ + 2,3-Bis(3-hydroxytetradecanoyl)-beta-D-glucosaminyl 1-phosphate + UMP | cytosol | 3.6.1.54 | - | -

Genes: WP_026758059.1, WP_037373953.1, WP_026757854.1, WP_037373514.1, WP_037374102.1, WP_026758952.1, WP_026757852.1, WP_026756156.1, WP_026756215.1